Acetyl-CoA biosynthesis in Actinomyces johnsonii F0542

Class: Metabolic intermediate biosynthesis. Proteins placed by automatic annotation (unreviewed entries).

Sub-pathway: acetyl-CoA from acetate
Step 1 of 2: acetate kinase (EC 2.7.2.1). Genes: ackA (HMPREF1979_00805, U1QBH4)
  acetate + ATP = acetyl phosphate + ADP [RHEA:11352]
Step 2 of 2: phosphate acetyltransferase (EC 2.3.1.8). Genes: HMPREF1979_00806 (U1QT53)
  acetyl-CoA + phosphate = acetyl phosphate + CoA [RHEA:19521]
